A KEGG organism pathway
Organism: Spironucleus salmonicida (Eukaryotes > Protists > Metamonada > Diplomonads)
Genes are placed on KEGG's reference pathway by orthology. The organism may not use every step.
Only part of this genome's gene assignments is listed here.

Reactions:
- L-Asparagine => L-Aspartate. L-Asparagine + H2O <=> L-Aspartate + Ammonia (R00485, EC 3.5.1.1). Catalysed by L-asparaginase: SS50377_22859 (94296882), SS50377_22860 (94296883), SS50377_28110 (94302133).
- Glycine <=> L-Serine. 5,10-Methylenetetrahydrofolate + Glycine + H2O <=> Tetrahydrofolate + L-Serine (R00945, EC 2.1.2.1). Catalysed by glycine hydroxymethyltransferase: SS50377_27994 (94302017).

This pathway is Cyanoamino acid metabolism - Spironucleus salmonicida.
KEGG pathway ssao00460
Class: Metabolism > Metabolism of other amino acids
